Organism: Humidesulfovibrio mexicanus. Proteins placed by automatic annotation (unreviewed entries).

Member: glycerol-3-phosphate dehydrogenase [NAD(P)(+)] (EC 1.1.1.94); glycerol-3-phosphate dehydrogenase (NAD(+)) (EC 1.1.1.8). Genes: gpsA (SAMN04488503_2537, A0A239BHL8)
  sn-glycerol 3-phosphate + NAD(+) = dihydroxyacetone phosphate + NADH + H(+) [RHEA:11092]
  sn-glycerol 3-phosphate + NADP(+) = dihydroxyacetone phosphate + NADPH + H(+) [RHEA:11096]

Pathway: glycerophospholipid metabolism (membrane lipid metabolism) in Humidesulfovibrio mexicanus.
